MapMan bin: Protein biosynthesis > ribosome biogenesis > large ribosomal subunit (LSU) > LSU proteome > component RPL10
Species: Davidia involucrata
Database: MapMan bin assignment (PLAZA 5.0)
Identifier: 17.1.2.1.9
Parent bin: Protein biosynthesis > ribosome biogenesis > large ribosomal subunit (LSU) > LSU proteome

Genes assigned to this bin (2):
- Dinv28751
- Dinv15927
